Organism: Capsicum annuum
Source: MapMan bin assignment (PLAZA 5.0)

Acid decarboxylase (7):
CAN.G418.10 CAN.G687.7 CAN.G687.8 CAN.G786.20 CAN.G472.3 CAN.G1013.8 CAN.G484.43

/ synthetase (2):
CAN.G386.36, CAN.G919.2

MapMan bin: Carbohydrate metabolism > nucleotide sugar biosynthesis > UDP-D-xylose biosynthesis
Identifier: 3.13.5
Parent bin: Carbohydrate metabolism > nucleotide sugar biosynthesis
Child terms with annotated genes: Carbohydrate metabolism > nucleotide sugar biosynthesis > UDP-D-xylose biosynthesis > UDP-D-glucuronic acid decarboxylase (7); Carbohydrate metabolism > nucleotide sugar biosynthesis > UDP-D-xylose biosynthesis > UDP-D-apiose / UPD-D-xylose synthetase (2)
